# Phytohormone action > salicylic acid > conjugation and degradation > 4-substituted benzoates-glutamate ligase

Organism: Arabidopsis thaliana
Source: MapMan bin assignment (MapMan store resource 532)

Genes assigned to this bin (1):
- PBS3 (Auxin-responsive GH3 family protein)

Identifier: 11.8.3.2
Parent bin: Phytohormone action > salicylic acid > conjugation and degradation
